Organism: Vanilla planifolia
Source: MapMan bin assignment (PLAZA 5.0)

Genes assigned to this bin (1):
- HPP92_020654

MapMan bin: Carbohydrate metabolism > mannose metabolism > aldose 6-phosphate reductase
Identifier: 3.6.3
Parent bin: Carbohydrate metabolism > mannose metabolism
